One subsystem of EMBL GEMs Saccharopolyspora erythraea NRRL 2338, a genome-scale metabolic model of Saccharopolyspora erythraea NRRL 2338: 14 reactions and 21 genes.
The model file names no subsystems; reactions are grouped by the subsystem or pathway that their identifiers have in BiGG, VMH, KEGG or MetaCyc, so a group may be only a fragment of its pathway.

1. Oxoglutarate dehydrogenase (dihydrolipoamide S-succinyltransferase), EC 2.3.1.61
   CoA + S Succinyldihydrolipoamide => Succinyl-CoA + Dihydrolipoamide  (cytosol)
   Genes: SACE_RS19175 [WP_009944786_1] or sucB [WP_011873419_1]

2. Succinyl-CoA synthetase (ADP-forming), EC 6.2.1.5
   ATP + CoA + Succinate <=> ADP + Phosphate + Succinyl-CoA  (cytosol)
   Genes: sucC [WP_009943410_1] and sucD [WP_011875119_1]

3. Fumarate reductase
   Fumarate + Menaquinol 8 => Menaquinone 8 + Succinate  (cytosol)
   Genes: (SACE_RS31675 [WP_009945022_1] and SACE_RS31665 [WP_009945024_1] and sdhC [WP_009945025_1] and sdhA [WP_011875090_1]) or (SACE_RS31665 [WP_009945024_1] and sdhC [WP_009945025_1] and SACE_RS05715 [WP_009949504_1] and sdhA [WP_011875090_1]) or (SACE_RS31665 [WP_009945024_1] and sdhC [WP_009945025_1] and SACE_RS05710 [WP_009949505_1] and sdhA [WP_011875090_1])

4. Fumarate reductase, EC 1.3.99.1
   2-Demethylmenaquinol 8 + Fumarate => 2-Demethylmenaquinone 8 + Succinate  (cytosol)
   Genes: (SACE_RS31675 [WP_009945022_1] and SACE_RS31665 [WP_009945024_1] and sdhC [WP_009945025_1] and sdhA [WP_011875090_1]) or (SACE_RS31665 [WP_009945024_1] and sdhC [WP_009945025_1] and SACE_RS05715 [WP_009949504_1] and sdhA [WP_011875090_1]) or (SACE_RS31665 [WP_009945024_1] and sdhC [WP_009945025_1] and SACE_RS05710 [WP_009949505_1] and sdhA [WP_011875090_1])

5. Fumarase, EC 4.2.1.2
   Fumarate + H2O <=> L-Malate  (cytosol)
   Genes: SACE_RS08765 [WP_009947353_1] or SACE_RS04545 [WP_009951035_1]

6. Malate dehydrogenase, EC 1.1.1.37
   L-Malate + NAD+ <=> H+ + NADH + Oxaloacetate  (cytosol)
   Genes: SACE_RS15540 [WP_009945613_1] or SACE_RS17815 [WP_009946856_1]

7. Citrate synthase, EC 2.3.3.3
   Acetyl-CoA + H2O + Oxaloacetate => Citrate + CoA + H+  (cytosol)
   Genes: SACE_RS03190 [WP_009950023_1]

8. Aconitase, EC 4.2.1.3
   Citrate <=> Isocitrate  (cytosol)
   Genes: WP_011874159.1 or WP_011874312.1

9. Aconitase (half-reaction B, Isocitrate hydro-lyase), EC 4.2.1.3
   Cis-Aconitate + H2O <=> Isocitrate  (cytosol)
   Genes: SACE_RS18190 [WP_009948527_1] or WP_011874312.1

10. Isocitrate dehydrogenase (NADP), EC 1.1.1.42
   Isocitrate + NADP+ <=> 2-Oxoglutarate + CO2 + NADPH  (cytosol)
   Genes: SACE_RS31930 [WP_011875107_1]

11. 2 oxoglutarate decarboxylase, EC 4.1.1.71
   2-Oxoglutarate + H+ => CO2 + Succinic semialdehyde  (cytosol)
   Genes: SACE_RS30690 [WP_081468297_1]

12. Aconitase (half-reaction A, Citrate hydro-lyase), EC 4.2.1.3
   Citrate <=> Cis-Aconitate + H2O  (cytosol)
   Genes: SACE_RS18190 [WP_009948527_1] or WP_011874312.1

13. Citrate lyase, EC 4.1.3.6
   Citrate => Acetate + Oxaloacetate  (cytosol)
   Genes: SACE_RS22215 [WP_009943551_1]

14. Succinate dehydrogenase, EC 1.3.5.1
   FADH2 + Fumarate => FAD + Succinate  (cytosol)
   Genes: (SACE_RS31675 [WP_009945022_1] and SACE_RS31665 [WP_009945024_1] and sdhC [WP_009945025_1] and sdhA [WP_011875090_1]) or (SACE_RS31665 [WP_009945024_1] and sdhC [WP_009945025_1] and SACE_RS05715 [WP_009949504_1] and sdhA [WP_011875090_1]) or (SACE_RS31665 [WP_009945024_1] and sdhC [WP_009945025_1] and SACE_RS05710 [WP_009949505_1] and sdhA [WP_011875090_1])

Subsystem: Citric Acid Cycle